homocysteine and cysteine interconversion

Organism: Sorghum bicolor
Source: SorghumCyc 1.0.1 (computationally predicted pathway/genome database)

Identifier: PWY-801
Synonyms: transsulfuration pathway
Pathway class: Cysteine Biosynthesis
Part of: superpathway of sulfur amino acid biosynthesis (Saccharomyces cerevisiae)
Linked pathways: L-homocysteine -> homocysteine biosynthesis; L-cysteine -> cysteine biosynthesis from homocysteine -> cysteine biosynthesis I
Expected taxonomic range: Viridiplantae; Fungi
Evidence: computational

Steps:
1. L-homocysteine + L-serine => H2O + cystathionine (EC 4.2.1.22; CYSTATHIONINE-BETA-SYNTHASE-RXN)
   enzyme: cystathionine beta-synthase, encoded by Sb10g005100.1 (SB10G005100.1), Sb10g003515.1 (SB10G003515.1), Sb10g003480.1 (SB10G003480.1), Sb08g022280.3 (SB08G022280.3), Sb08g022280.2 (SB08G022280.2), Sb08g022280.1 (SB08G022280.1), Sb06g024890.2 (SB06G024890.2), Sb06g024890.1 (SB06G024890.1), Sb06g016480.1 (SB06G016480.1), Sb06g001610.1 (SB06G001610.1), Sb04g007900.1 (SB04G007900.1), Sb03g037860.1 (SB03G037860.1), Sb03g009260.1 (SB03G009260.1), Sb01g042800.1 (SB01G042800.1), Sb01g034130.1 (SB01G034130.1), Sb01g023050.1 (SB01G023050.1), Sb01g010250.1 (SB01G010250.1)
   follows step 4
2. cystathionine + H2O => ammonia + 2-oxobutanoate + L-cysteine (EC 4.4.1.1; CYSTAGLY-RXN)
   no enzyme is linked to this step in the database
   follows step 3
3. O-acetyl-L-homoserine + L-cysteine => cystathionine + acetate (RXN-721)
   enzyme: cystathionine gamma-synthase, putative, encoded by Sb10g005100.1 (SB10G005100.1), Sb10g003515.1 (SB10G003515.1), Sb10g003480.1 (SB10G003480.1), Sb08g022280.3 (SB08G022280.3), Sb08g022280.2 (SB08G022280.2), Sb08g022280.1 (SB08G022280.1), Sb06g016480.1 (SB06G016480.1), Sb06g001610.1 (SB06G001610.1), Sb04g007900.1 (SB04G007900.1), Sb03g037860.1 (SB03G037860.1), Sb03g009260.1 (SB03G009260.1), Sb01g042800.1 (SB01G042800.1), Sb01g034130.1 (SB01G034130.1), Sb01g023050.1 (SB01G023050.1)
4. cystathionine + H2O => ammonia + pyruvate + L-homocysteine (EC 4.4.1.8; CYSTATHIONINE-BETA-LYASE-RXN)
   enzyme: cystathionine beta-lyase, encoded by Sb10g005100.1 (SB10G005100.1), Sb10g003515.1 (SB10G003515.1), Sb10g003480.1 (SB10G003480.1), Sb08g022280.3 (SB08G022280.3), Sb08g022280.2 (SB08G022280.2), Sb08g022280.1 (SB08G022280.1), Sb08g000600.1 (SB08G000600.1), Sb06g016480.1 (SB06G016480.1), Sb06g001610.1 (SB06G001610.1), Sb05g025660.2 (SB05G025660.2), Sb05g025660.1 (SB05G025660.1), Sb05g021610.1 (SB05G021610.1), Sb05g021600.1 (SB05G021600.1), Sb05g021590.2 (SB05G021590.2), Sb05g021590.1 (SB05G021590.1), Sb04g007900.1 (SB04G007900.1), Sb03g037860.1 (SB03G037860.1), Sb03g026220.1 (SB03G026220.1), Sb03g009260.1 (SB03G009260.1), Sb02g026430.1 (SB02G026430.1), Sb02g003530.2 (SB02G003530.2), Sb02g003530.1 (SB02G003530.1), Sb02g003520.1 (SB02G003520.1), Sb01g044130.1 (SB01G044130.1), Sb01g042800.1 (SB01G042800.1), Sb01g038010.1 (SB01G038010.1), Sb01g034130.1 (SB01G034130.1), Sb01g023050.1 (SB01G023050.1), Sb01g018970.1 (SB01G018970.1), Sb01g017060.1 (SB01G017060.1)
   follows step 1

Genes (33): Sb10g005100.1, Sb10g003515.1, Sb10g003480.1, Sb08g022280.3, Sb08g022280.2, Sb08g022280.1, Sb06g024890.2, Sb06g024890.1, Sb06g016480.1, Sb06g001610.1, Sb04g007900.1, Sb03g037860.1, Sb03g009260.1, Sb01g042800.1, Sb01g034130.1, Sb01g023050.1, Sb01g010250.1, Sb08g000600.1, Sb05g025660.2, Sb05g025660.1, Sb05g021610.1, Sb05g021600.1, Sb05g021590.2, Sb05g021590.1, Sb03g026220.1, Sb02g026430.1, Sb02g003530.2, Sb02g003530.1, Sb02g003520.1, Sb01g044130.1, Sb01g038010.1, Sb01g018970.1, Sb01g017060.1
